Pathway: Thiamine metabolism - Sulfitobacter donghicola
KEGG pathway sdo00730
Organism: Sulfitobacter donghicola (Prokaryotes > Bacteria > Alphaproteobacteria > Sulfitobacter)
Derived from the reference map by orthology, which does not show that the pathway is active here.
Class: Metabolism > Metabolism of cofactors and vitamins

Thiamine salvage pathway, HMP/HET => TMP (module M00899, complete in this genome):
1. 5-(2-Hydroxyethyl)-4-methylthiazole => 4-Methyl-5-(2-phosphooxyethyl)thiazole. ATP + 5-(2-Hydroxyethyl)-4-methylthiazole <=> ADP + 4-Methyl-5-(2-phosphooxyethyl)thiazole (R04448, EC 2.7.1.50). Catalysed by hydroxyethylthiazole kinase: SD1155_00170.
2. New starting compound: 4-Amino-5-hydroxymethyl-2-methylpyrimidine => 4-Amino-2-methyl-5-(phosphooxymethyl)pyrimidine. ATP + 4-Amino-5-hydroxymethyl-2-methylpyrimidine <=> ADP + 4-Amino-2-methyl-5-(phosphooxymethyl)pyrimidine (R03471, EC 2.7.1.49). Catalysed by hydroxymethylpyrimidine/phosphomethylpyrimidine kinase: thiD (SD1155_00175).
3. 4-Amino-2-methyl-5-(phosphooxymethyl)pyrimidine => 4-Amino-5-hydroxymethyl-2-methylpyrimidine diphosphate. ATP + 4-Amino-2-methyl-5-(phosphooxymethyl)pyrimidine <=> ADP + 4-Amino-5-hydroxymethyl-2-methylpyrimidine diphosphate (R04509, EC 2.7.4.7). Catalysed by hydroxymethylpyrimidine/phosphomethylpyrimidine kinase: thiD.
4. 4-Amino-5-hydroxymethyl-2-methylpyrimidine diphosphate + 4-Methyl-5-(2-phosphooxyethyl)thiazole => Thiamin monophosphate. 4-Amino-5-hydroxymethyl-2-methylpyrimidine diphosphate + 4-Methyl-5-(2-phosphooxyethyl)thiazole <=> Diphosphate + Thiamin monophosphate (R03223, EC 2.5.1.3). Catalysed by thiamine-phosphate pyrophosphorylase: SD1155_00165.

Thiamine biosynthesis, prokaryotes, AIR (+ DXP/glycine) => TMP/TPP (module M00895, partly present):
1. Sulfur-carrier protein => Adenylyl-[sulfur-carrier protein]. Sulfur-carrier protein + ATP <=> Adenylyl-[sulfur-carrier protein] + Diphosphate (R07459, EC 2.7.7.73). Catalysed by sulfur carrier protein ThiS adenylyltransferase: SD1155_02270.
2. Adenylyl-[sulfur-carrier protein] => Thiocarboxy-[sulfur-carrier protein]. [Enzyme]-S-sulfanylcysteine + Adenylyl-[sulfur-carrier protein] + Reduced acceptor <=> AMP + Thiocarboxy-[sulfur-carrier protein] + [Enzyme]-cysteine + Acceptor (R07461, EC 2.8.1.4). Catalysed by tRNA uracil 4-sulfurtransferase: SD1155_10585.
3. New starting compound: Glycine => Iminoglycine. Glycine + Oxygen <=> Iminoglycine + Hydrogen peroxide (R07463, EC 1.4.3.19). Catalysed by glycine oxidase: thiO (SD1155_02255).
4. 1-Deoxy-D-xylulose 5-phosphate + Iminoglycine + Thiocarboxy-[sulfur-carrier protein] => 2-[(2R,5Z)-2-Carboxy-4-methylthiazol-5(2H)-ylidene]ethyl phosphate. 1-Deoxy-D-xylulose 5-phosphate + Iminoglycine + Thiocarboxy-[sulfur-carrier protein] <=> 2-[(2R,5Z)-2-Carboxy-4-methylthiazol-5(2H)-ylidene]ethyl phosphate + Sulfur-carrier protein + 2 H2O (R10247, EC 2.8.1.10). Catalysed by thiazole synthase: SD1155_02265.
5. 2-[(2R,5Z)-2-Carboxy-4-methylthiazol-5(2H)-ylidene]ethyl phosphate <=> 2-(2-Carboxy-4-methylthiazol-5-yl)ethyl phosphate (R09977, EC 5.3.99.10). Catalysed by thiazole tautomerase (transcriptional regulator TenI): SD1155_02250.
6. New starting compound: Aminoimidazole ribotide => 4-Amino-2-methyl-5-(phosphooxymethyl)pyrimidine. Reaction R03472. No gene is listed for this step.
7. 4-Amino-2-methyl-5-(phosphooxymethyl)pyrimidine => 4-Amino-5-hydroxymethyl-2-methylpyrimidine diphosphate. Reaction R04509 (thiD), as in step 3 of module M00899.
8. 4-Amino-5-hydroxymethyl-2-methylpyrimidine diphosphate + 2-(2-Carboxy-4-methylthiazol-5-yl)ethyl phosphate => Thiamin monophosphate. 4-Amino-5-hydroxymethyl-2-methylpyrimidine diphosphate + 2-(2-Carboxy-4-methylthiazol-5-yl)ethyl phosphate <=> Thiamin monophosphate + Diphosphate + CO2 (R10712, EC 2.5.1.3). Catalysed by thiamine-phosphate pyrophosphorylase: SD1155_00165.
9. Thiamin monophosphate => Thiamin diphosphate. Reaction R00617. No gene is listed for this step.

Further reactions:
Thiamin monophosphate => Thiamine. Thiamin monophosphate + H2O <=> Thiamine + Orthophosphate (R02135, EC 3.1.3.1, 3.1.3.100). Catalysed by alkaline phosphatase: SD1155_03005; ribosome biogenesis GTPase / thiamine phosphate phosphatase: rsgA (SD1155_08265).
Thiamine => Thiamin diphosphate. ATP + Thiamine <=> AMP + Thiamin diphosphate (R00619, EC 2.7.6.2). Catalysed by thiamine pyrophosphokinase: SD1155_08275.
Thiamin diphosphate => Thiamin monophosphate. Thiamin diphosphate + H2O <=> Thiamin monophosphate + Orthophosphate (R00615, EC 3.6.1.-). Catalysed by ribosome biogenesis GTPase / thiamine phosphate phosphatase: rsgA.
Thiamin diphosphate => Thiamin triphosphate. Thiamin diphosphate + ADP <=> Thiamin triphosphate + AMP (R11319, EC 2.7.4.3). Catalysed by adenylate kinase: SD1155_00790.
Thiamine => 4-Amino-5-hydroxymethyl-2-methylpyrimidine + 5-(2-Hydroxyethyl)-4-methylthiazole. Thiamine + H2O <=> 4-Amino-5-hydroxymethyl-2-methylpyrimidine + 5-(2-Hydroxyethyl)-4-methylthiazole + H+ (R02133, EC 3.5.99.2). Catalysed by thiaminase (transcriptional activator TenA): tenA (SD1155_00180).
N-Formyl-4-amino-5-aminomethyl-2-methylpyrimidine => 4-Amino-5-aminomethyl-2-methylpyrimidine. N-Formyl-4-amino-5-aminomethyl-2-methylpyrimidine + H2O <=> 4-Amino-5-aminomethyl-2-methylpyrimidine + Formate (R11313, EC 3.5.1.-). Catalysed by formylaminopyrimidine deformylase: SD1155_02115.
4-Amino-5-aminomethyl-2-methylpyrimidine => 4-Amino-5-hydroxymethyl-2-methylpyrimidine. 4-Amino-5-aminomethyl-2-methylpyrimidine + H2O <=> 4-Amino-5-hydroxymethyl-2-methylpyrimidine + Ammonia (R09993, EC 3.5.99.2). Catalysed by thiaminase (transcriptional activator TenA): tenA.
[Enzyme]-cysteine + L-Cysteine => [Enzyme]-S-sulfanylcysteine. [Enzyme]-cysteine + L-Cysteine <=> [Enzyme]-S-sulfanylcysteine + L-Alanine (R07460, EC 2.8.1.7). Catalysed by cysteine desulfurase: SD1155_10170, SD1155_10590.

Modules complete in this genome:
Thiamine salvage pathway, HMP/HET => TMP (M00899)
